16bestgem Fragilariopsis cylindrus: fatty acid beta-oxidation VI (peroxisome)
Organism: Fragilariopsis cylindrus
5 reactions and 31 genes.

1. 2,3,4-saturated fatty acyl-CoA synthetase (ACYLCOASYN-RXN)
   a 2,3,4-saturated fatty acid + CoA + ATP → a 2,3,4-saturated fatty acyl CoA + diphosphate + AMP  (cytosol)
   Genes: (FRACYDRAFT_208444) or (FRACYDRAFT_259065) or (FRACYDRAFT_186644 and FRACYDRAFT_173378) or (FRACYDRAFT_229452 and FRACYDRAFT_215629 and FRACYDRAFT_250536) or (FRACYDRAFT_206834) or (FRACYDRAFT_269974)

2. acyl-CoA oxidase (octadecanoyl-CoA), peroxisomal (RXN-11026)
   a 2,3,4-saturated fatty acyl CoA + dioxygen → a (2E)-2-enoyl-CoA + hydrogen peroxide  (cytosol)
   Genes: (FRACYDRAFT_207546) or (FRACYDRAFT_210789) or (FRACYDRAFT_240395)

3. (3S)-3-hydroxyacyl-CoA hydro-lyase (ENOYL-COA-HYDRAT-RXN)
   a (2E)-2-enoyl-CoA + H2O → a 2,3,4-saturated (3S)-3-hydroxyacyl-CoA  (cytosol)
   Genes: (FRACYDRAFT_183437) or (FRACYDRAFT_202663) or (FRACYDRAFT_207731) or (FRACYDRAFT_223467) or (FRACYDRAFT_202663 and FRACYDRAFT_193150) or (FRACYDRAFT_193150) or (FRACYDRAFT_159942) or (FRACYDRAFT_207194) or (FRACYDRAFT_219878) or (FRACYDRAFT_267167) or (FRACYDRAFT_243934) or (FRACYDRAFT_273959)

4. (S)-3-hydroxyacyl-CoA:NAD+ oxidoreductase (OHACYL-COA-DEHYDROG-RXN)
   a 2,3,4-saturated (3S)-3-hydroxyacyl-CoA + NAD+ → a 2,3,4-saturated 3-oxoacyl-CoA + NADH + H+  (cytosol)
   Genes: (FRACYDRAFT_207731) or (FRACYDRAFT_229426) or (FRACYDRAFT_183437) or (FRACYDRAFT_270026) or (FRACYDRAFT_243934) or (FRACYDRAFT_184125) or (FRACYDRAFT_180727) or (FRACYDRAFT_207194) or (FRACYDRAFT_264261) or (FRACYDRAFT_242051)

5. 2-methylacetoacetyl-CoA thiolase [misleading] (KETOACYLCOATHIOL-RXN)
   a 2,3,4-saturated 3-oxoacyl-CoA + CoA → a 2,3,4-saturated fatty acyl CoA + acetyl-CoA  (cytosol)
   Genes: (FRACYDRAFT_207731) or (FRACYDRAFT_183437) or (FRACYDRAFT_268162) or (FRACYDRAFT_207546) or (FRACYDRAFT_274265) or (FRACYDRAFT_242051)